A KEGG organism pathway
Organism: Coffea arabica (coffee) (Eukaryotes > Plants > Eudicots > Madder family)
The steps and any description are KEGG's general ones. This genome's genes are matched to them by orthology.
Only part of this genome's gene assignments is listed here.

Interactions and regulation (reference wiring, genes placed by orthology):
- 113700343 [RAB5A] group (113700343 [RAB5A], 113709103 [RAB5A], 113739606 [RAB5A], 113742641 [RAB5A]) binds 113730782 [VPS33A].
- 113700153 [PQLC2] changes state to L-Arginine.
- 113730782 [VPS33A] binds 113701333 [RAB7A]/113731298 [RAB7A].

Genes:
- 113709694: mitogen-activated protein kinase homolog NTF6 isoform X2 [K04371; EC 2.7.11.24]
- 113700343: ras-related protein RHN1 [K07887]
- 113709103: ras-related protein RABF2b [K07887]
- 113739606: ras-related protein RHN1-like [K07887]
- 113742641: ras-related protein RHN1 [K07887]
- 113701333: ras-related protein Rab7 isoform X1 [K07897; EC 3.6.5.2]
- 113731298: ras-related protein RABG3f isoform X1 [K07897; EC 3.6.5.2]
- 113732949: calreticulin-like [K08057]
- 113730782: vacuolar protein-sorting-associated protein 33 homolog isoform X1 [K20182]
- 113700153: vacuolar lysine transporter YPQ1 isoform X2 [K23678]

This pathway is Efferocytosis - Coffea arabica (coffee).
KEGG pathway carb04148
Class: Cellular Processes > Transport and catabolism
